Organism: Paracoccus litorisediminis. Proteins placed by automatic annotation (unreviewed entries).

Sub-pathway: D-alanine from L-alanine
Step 1 of 1: alanine racemase (EC 5.1.1.1). Genes: alr (GL300_00895, A0A844HJ56)
  L-alanine = D-alanine [RHEA:20249]

Pathway: D-alanine biosynthesis (amino-acid biosynthesis) in Paracoccus litorisediminis.
